Phenylpropanoid biosynthesis in Lacrimispora celerecrescens
Subsystem of [Clostridium]_celerecrescens_strain_152B_SEED_model (LuisSoares/MMinte), a genome-scale metabolic model of Lacrimispora celerecrescens. It holds 5 reactions and 5 genes.
The model file names no subsystems; reactions are grouped by the subsystem or pathway that their identifiers have in BiGG, VMH, KEGG or MetaCyc, so a group may be only a fragment of its pathway.

- H2O + NAD + Sinapaldehyde <=> NADH + 2 H+ + Sinapate in the cytosol_0. sinapoyl aldehyde:NAD oxidoreductase (EC 1.2.1.68), encoded by fig|29354.3.peg.3484 or RefSeq.29354.3.JPME01000002.CDS.221649.222812.fwd or fig|29354.3.peg.252.
- H2O + NADP + Sinapaldehyde <=> NADPH + 2 H+ + Sinapate in the cytosol_0. sinapoyl aldehyde:NADP oxidoreductase (EC 1.2.1.68), encoded by fig|29354.3.peg.3484 or RefSeq.29354.3.JPME01000002.CDS.221649.222812.fwd or fig|29354.3.peg.252.
- H2O + beta-D-Glucosyl-2-coumarinate <=> D-Glucose + 2-Coumarinate in the cytosol_0. beta-D-Glucosyl-2-coumarinate glucohydrolase (EC 3.2.1.21), encoded by fig|29354.3.peg.1737 or fig|29354.3.peg.1271.
- H2O + NAD + Ferulaldehyde <=> NADH + 2 H+ + Ferulate in the cytosol_0. Coniferyl aldehyde:NAD oxidoreductase (EC 1.2.1.68), encoded by fig|29354.3.peg.3484 or RefSeq.29354.3.JPME01000002.CDS.221649.222812.fwd or fig|29354.3.peg.252.
- H2O + NADP + Ferulaldehyde <=> NADPH + 2 H+ + Ferulate in the cytosol_0. Coniferyl aldehyde:NADP oxidoreductase (EC 1.2.1.68), encoded by fig|29354.3.peg.3484 or RefSeq.29354.3.JPME01000002.CDS.221649.222812.fwd or fig|29354.3.peg.252.

Genes: fig|29354.3.peg.3484, RefSeq.29354.3.JPME01000002.CDS.221649.222812.fwd, fig|29354.3.peg.252, fig|29354.3.peg.1737, fig|29354.3.peg.1271